A KEGG organism pathway
Organism: Microbispora hainanensis (Prokaryotes > Bacteria > Actinomycetota > Microbispora)
Derived from the reference map by orthology, which does not show that the pathway is active here.

## Reactions
- di-trans,poly-cis-Undecaprenyl diphosphate => di-trans,poly-cis-Undecaprenyl phosphate. di-trans,poly-cis-Undecaprenyl diphosphate + H2O <=> di-trans,poly-cis-Undecaprenyl phosphate + Orthophosphate (R05627, EC 3.6.1.27). Catalysed by undecaprenyl-diphosphatase: OHB01_34145.
- UDP-N-acetyl-D-glucosamine + di-trans,poly-cis-Undecaprenyl phosphate => N-Acetyl-alpha-D-glucosaminyl-diphospho-ditrans,octacis-undecaprenol. UDP-N-acetyl-D-glucosamine + di-trans,poly-cis-Undecaprenyl phosphate <=> N-Acetyl-alpha-D-glucosaminyl-diphospho-ditrans,octacis-undecaprenol + UMP (R12859, EC 2.7.8.33). Catalysed by UDP-GlcNAc:undecaprenyl-phosphate/decaprenyl-phosphate GlcNAc-1-phosphate transferase: OHB01_19885, OHB01_34080.
- CDP-glycerol + 4-O-[(2R)-1-Glycerophospho]-N-acetyl-beta-D-mannosaminyl-(1->4)-N-acetyl-alpha-D-glucosaminyl-diphospho-ditrans,octacis-undecaprenol => PolyGroP-WTA. n CDP-glycerol + 4-O-[(2R)-1-Glycerophospho]-N-acetyl-beta-D-mannosaminyl-(1->4)-N-acetyl-alpha-D-glucosaminyl-diphospho-ditrans,octacis-undecaprenol <=> n CMP + PolyGroP-WTA (R12861, EC 2.7.8.12). Catalysed by CDP-glycerol glycerophosphotransferase: OHB01_04235, OHB01_16410, OHB01_16415.

This pathway is Teichoic acid biosynthesis - Microbispora hainanensis.
KEGG pathway mhai00552
Class: Metabolism > Glycan biosynthesis and metabolism

Teichoic acids (TAs) are a class of cell surface glycopolymers found in the cell wall of Gram-positive bacteria. They are anionic polymers consisting of glycerol phosphate (GroP) or ribitol phosphate (RboP) repeat units linked by phosphodiester bonds. There are two types of teichoic acids: wall teichoic acid (WTA), which is attached to peptidoglycan by a disaccharide linkage unit, and lipoteichoic acid (LTA), which is attached to the plasma membrane by the Glc-DAG anchor. The repat units of both WTA and LTA may further be modified by glycosyl residues and/or D-alanine esters, generating structural variations.
